MapMan bin: Chromatin organisation > nucleosome remodeling > other chromatin remodeling activities > SSO1653-like group > chromatin remodeling factor (Mot1)
Species: Oryza sativa ssp. indica
Database: MapMan bin assignment (PLAZA 5.0)
Identifier: 12.4.8.2.2
Parent bin: Chromatin organisation > nucleosome remodeling > other chromatin remodeling activities > SSO1653-like group

Genes assigned to this bin (1):
- OsR498G0203016300.01
